AGP11
Organism: Arabidopsis thaliana
Protein name: Classical arabinogalactan protein 11

Ligands in cell-cell communication lists:
AGP30 (Non-classical arabinogalactan protein 30): listed by PlantPhoneDB; from STRING
XYP2: listed by PlantPhoneDB; from STRING